One subsystem of AGORA2 Clostridium asparagiforme DSM 15981, a genome-scale metabolic model of Clostridium asparagiforme DSM 15981, version 2.01: 18 reactions and 9 genes.

1. Hydrolysis of L-alanyl-L-aspartate, EC 3.4.11.23
   L-alanyl-L-aspartate + Water <-> L-alanine + L-aspartate  (cytosol)
   Genes: 518636.5.peg.101 or 518636.5.peg.3092 or 518636.5.peg.3491 or 518636.5.peg.3930 or 518636.5.peg.5189 or (518636.5.peg.5194 and 518636.5.peg.5195) or 518636.5.peg.807 or 518636.5.peg.993

2. Hydrolysis of L-alanyl-L-glutamine, EC 3.4.11.23
   L-alanyl-L-glutamine + Water <-> L-alanine + L-glutamine  (cytosol)
   Genes: 518636.5.peg.101 or 518636.5.peg.3092 or 518636.5.peg.3491 or 518636.5.peg.3930 or 518636.5.peg.5189 or (518636.5.peg.5194 and 518636.5.peg.5195) or 518636.5.peg.807 or 518636.5.peg.993

3. Hydrolysis of L-alanyl-L-glutamate, EC 3.4.11.23
   L-alanyl-L-glutamate + Water <-> L-alanine + L-glutamate  (cytosol)
   Genes: 518636.5.peg.101 or 518636.5.peg.3092 or 518636.5.peg.3491 or 518636.5.peg.3930 or 518636.5.peg.5189 or (518636.5.peg.5194 and 518636.5.peg.5195) or 518636.5.peg.807 or 518636.5.peg.993

4. Hydrolysis of L-alanylglycine, EC 3.4.11.23
   L-alanylglycine + Water <-> L-alanine + Glycine  (cytosol)
   Genes: 518636.5.peg.101 or 518636.5.peg.3092 or 518636.5.peg.3491 or 518636.5.peg.3930 or 518636.5.peg.5189 or (518636.5.peg.5194 and 518636.5.peg.5195) or 518636.5.peg.807 or 518636.5.peg.993

5. Hydrolysis of L-alanyl-L-histidine, EC 3.4.11.23
   L-alanyl-L-histidine + Water <-> L-alanine + L-histidine  (cytosol)
   Genes: 518636.5.peg.101 or 518636.5.peg.3092 or 518636.5.peg.3491 or 518636.5.peg.3930 or 518636.5.peg.5189 or (518636.5.peg.5194 and 518636.5.peg.5195) or 518636.5.peg.807 or 518636.5.peg.993

6. Hydrolysis of L-alanyl-L-leucine, EC 3.4.11.23
   L-alanyl-L-leucine + Water <-> L-alanine + L-leucine  (cytosol)
   Genes: 518636.5.peg.101 or 518636.5.peg.3092 or 518636.5.peg.3491 or 518636.5.peg.3930 or 518636.5.peg.5189 or (518636.5.peg.5194 and 518636.5.peg.5195) or 518636.5.peg.807 or 518636.5.peg.993

7. Hydrolysis of L-alanyl-L-threonine, EC 3.4.11.23
   L-alanyl-L-threonine + Water <-> L-alanine + L-threonine  (cytosol)
   Genes: 518636.5.peg.101 or 518636.5.peg.3092 or 518636.5.peg.3491 or 518636.5.peg.3930 or 518636.5.peg.5189 or (518636.5.peg.5194 and 518636.5.peg.5195) or 518636.5.peg.807 or 518636.5.peg.993

8. Hydrolysis of L-methionyl-L-alanine, EC 3.4.11.23
   Water + L-methionyl-L-alanine <-> L-alanine + L-methionine  (cytosol)
   Genes: 518636.5.peg.101 or 518636.5.peg.3092 or 518636.5.peg.3491 or 518636.5.peg.3930 or 518636.5.peg.5189 or (518636.5.peg.5194 and 518636.5.peg.5195) or 518636.5.peg.807 or 518636.5.peg.993

9. Hydrolysis of Glycyl-L-methionine, EC 3.4.11.23
   Glycyl-L-methionine + Water <-> Glycine + L-methionine  (cytosol)
   Genes: 518636.5.peg.101 or 518636.5.peg.3092 or 518636.5.peg.3491 or 518636.5.peg.3930 or 518636.5.peg.5189 or (518636.5.peg.5194 and 518636.5.peg.5195) or 518636.5.peg.807 or 518636.5.peg.993

10. Hydrolysis of Glycyl-L-asparagine, EC 3.4.11.23
   Glycyl-L-asparagine + Water <-> L-asparagine + Glycine  (cytosol)
   Genes: 518636.5.peg.101 or 518636.5.peg.3092 or 518636.5.peg.3491 or 518636.5.peg.3930 or 518636.5.peg.5189 or (518636.5.peg.5194 and 518636.5.peg.5195) or 518636.5.peg.807 or 518636.5.peg.993

11. Hydrolysis of Glycyl-L-aspartate, EC 3.4.11.23
   Glycyl-L-aspartate + Water <-> L-aspartate + Glycine  (cytosol)
   Genes: 518636.5.peg.101 or 518636.5.peg.3092 or 518636.5.peg.3491 or 518636.5.peg.3930 or 518636.5.peg.5189 or (518636.5.peg.5194 and 518636.5.peg.5195) or 518636.5.peg.807 or 518636.5.peg.993

12. Hydrolysis of Glycyl-L-glutamine, EC 3.4.11.23
   Glycyl-L-glutamine + Water <-> L-glutamine + Glycine  (cytosol)
   Genes: 518636.5.peg.101 or 518636.5.peg.3092 or 518636.5.peg.3491 or 518636.5.peg.3930 or 518636.5.peg.5189 or (518636.5.peg.5194 and 518636.5.peg.5195) or 518636.5.peg.807 or 518636.5.peg.993

13. Hydrolysis of Glycyl-L-glutamate, EC 3.4.11.23
   Glycyl-L-glutamate + Water <-> L-glutamate + Glycine  (cytosol)
   Genes: 518636.5.peg.101 or 518636.5.peg.3092 or 518636.5.peg.3491 or 518636.5.peg.3930 or 518636.5.peg.5189 or (518636.5.peg.5194 and 518636.5.peg.5195) or 518636.5.peg.807 or 518636.5.peg.993

14. Hydrolysis of Glycylleucine, EC 3.4.11.2
   Glycylleucine + Water <-> Glycine + L-leucine  (cytosol)
   Genes: 518636.5.peg.101 or 518636.5.peg.3092 or 518636.5.peg.3491 or 518636.5.peg.3930 or 518636.5.peg.5189 or (518636.5.peg.5194 and 518636.5.peg.5195) or 518636.5.peg.807 or 518636.5.peg.993

15. Hydrolysis of Glycylphenylalanine, EC 3.4.11.2
   Glycylphenylalanine + Water <-> Glycine + L-phenylalanine  (cytosol)
   Genes: 518636.5.peg.101 or 518636.5.peg.3092 or 518636.5.peg.3491 or 518636.5.peg.3930 or 518636.5.peg.5189 or (518636.5.peg.5194 and 518636.5.peg.5195) or 518636.5.peg.807 or 518636.5.peg.993

16. Hydrolysis of Prolylglycine, EC 3.4.13.18
   Glycylproline + Water <-> Glycine + L-proline  (cytosol)
   Genes: 518636.5.peg.101 or 518636.5.peg.3092 or 518636.5.peg.3491 or 518636.5.peg.3930 or 518636.5.peg.5189 or (518636.5.peg.5194 and 518636.5.peg.5195) or 518636.5.peg.807 or 518636.5.peg.993

17. Hydrolysis of Glycyl-L-tyrosine, EC 3.4.11.23
   Glycyl-L-tyrosine + Water <-> Glycine + L-tyrosine  (cytosol)
   Genes: 518636.5.peg.101 or 518636.5.peg.3092 or 518636.5.peg.3491 or 518636.5.peg.3930 or 518636.5.peg.5189 or (518636.5.peg.5194 and 518636.5.peg.5195) or 518636.5.peg.807 or 518636.5.peg.993

18. Gly-Cys aminopeptidase
   Gly-Cys + Water -> L-cysteine + Glycine  (cytosol)
   Genes: 518636.5.peg.101 or 518636.5.peg.3092 or 518636.5.peg.3491 or 518636.5.peg.3930 or 518636.5.peg.5189 or (518636.5.peg.5194 and 518636.5.peg.5195) or 518636.5.peg.807 or 518636.5.peg.993

Genes: 518636.5.peg.101, 518636.5.peg.3092, 518636.5.peg.3491, 518636.5.peg.3930, 518636.5.peg.5189, 518636.5.peg.5194, 518636.5.peg.5195, 518636.5.peg.807, 518636.5.peg.993

Subsystem: Peptide metabolism